Pathway: RNA degradation - Marinomonas rhizomae
KEGG pathway mrhi03018
Organism: Marinomonas rhizomae (Prokaryotes > Bacteria > other Gammaproteobacteria > Marinomonas)
Genes are placed on KEGG's reference pathway by orthology. The organism may not use every step.
Only part of this genome's gene assignments is listed here.
Class: Genetic Information Processing > Folding, sorting and degradation

[Genes]
ppk1 (KDW99_18125): polyphosphate kinase [K00937; EC 2.7.4.1]
pnp (KDW99_16470): polyribonucleotide nucleotidyltransferase [K00962; EC 2.7.7.8]
pcnB (KDW99_18215): poly(A) polymerase [K00970; EC 2.7.7.19]
eno (KDW99_05590): enolase 1/2/3 [K01689; EC 4.2.1.11]
rho (KDW99_08310): transcription termination factor Rho [K03628]
rho (KDW99_18085): transcription termination factor Rho [K03628]
KDW99_06355: RecQ family ATP-dependent DNA helicase [K03654; EC 5.6.2.4]
KDW99_10180: ATP-dependent DNA helicase RecQ [K03654; EC 5.6.2.4]
hfq (KDW99_12025): host factor-I protein [K03666]
dnaK (KDW99_17975): molecular chaperone DnaK [K04043]
groL (KDW99_11245): chaperonin GroEL [K04077; EC 5.6.1.7]
KDW99_10925: DEAD/DEAH box helicase [K05592; EC 5.6.2.7]
rne (KDW99_10555): ribonuclease E [K08300; EC 3.1.26.12]
rnr (KDW99_06125): ribonuclease R [K12573; EC 3.1.13.1]
